# External stimuli response > symbiont > arbuscule branching > transcription factor (RAD1)

Organism: Medicago truncatula
Source: MapMan bin assignment (PLAZA 5.0)

Genes assigned to this bin (3):
- Medtr4g104020
- Medtr7g027190
- Medtr8g442410

Identifier: 26.10.2.3
Parent bin: External stimuli response > symbiont > arbuscule branching
